Phosphatidylethanolamine biosynthesis in Fluoribacter dumoffii

Class: Phospholipid metabolism. Proteins placed by automatic annotation (unreviewed entries).

Sub-pathway: phosphatidylethanolamine from CDP-diacylglycerol
Step 2 of 2: phosphatidylserine decarboxylase (EC 4.1.1.65). Genes: psd (NCTC11370_03268, A0A377GF76)
  a 1,2-diacyl-sn-glycero-3-phospho-L-serine + H(+) = a 1,2-diacyl-sn-glycero-3-phosphoethanolamine + CO2 [RHEA:20828]
